# Biosynthesis of various plant secondary metabolites - Gemmata obscuriglobus
KEGG pathway gog00999
Organism: Gemmata obscuriglobus (Prokaryotes > Bacteria > Planctomycetota > Gemmata)
Projected from a reference pathway through KEGG orthologs, so not all of it need apply to this organism.
Class: Metabolism > Biosynthesis of other secondary metabolites

Reactions:
* L-Methionine => S-Adenosyl-L-methionine. Orthophosphate + Diphosphate + S-Adenosyl-L-methionine <=> ATP + L-Methionine + H2O (R00177, EC 2.5.1.6). Catalysed by S-adenosylmethionine synthetase: C1280_05250.
* 3-Dehydroshikimate => 3,5-Dehydroshikimate. 3-Dehydroshikimate + NADP+ <=> 3,5-Dehydroshikimate + NADPH + H+ (R12885, EC 1.1.1.25). Catalysed by 3-dehydroquinate dehydratase / shikimate dehydrogenase: aroE (C1280_20055).
